Cytoskeleton organisation > microtubular network > microtubule Tubulin heterodimer formation > gamma-Tubulin Ring Complex (gamma-TuRC) > component GCP3
Salvia bowleyana, MapMan bin assignment (PLAZA 5.0)

Identifier: 20.1.2.1.3
Parent bin: Cytoskeleton organisation > microtubular network > microtubule Tubulin heterodimer formation > gamma-Tubulin Ring Complex (gamma-TuRC)

Genes assigned to this bin (1):
- SalBow6G0811
